Organism: Rhodococcoides kyotonense. Proteins placed by automatic annotation (unreviewed entries).

Sub-pathway: IMP from 5-formamido-1-(5-phospho-D-ribosyl)imidazole-4-carboxamide
Step 1 of 1: IMP cyclohydrolase (EC 3.5.4.10); phosphoribosylaminoimidazolecarboxamide formyltransferase (EC 2.1.2.3). Genes: purH (A3K89_20475, A0A177YJI8), purH (SAMN05421642_102411, A0A239EKZ4)
  IMP + H2O = 5-formamido-1-(5-phospho-D-ribosyl)imidazole-4-carboxamide [RHEA:18445]
  (6R)-10-formyltetrahydrofolate + 5-amino-1-(5-phospho-beta-D-ribosyl)imidazole-4-carboxamide = 5-formamido-1-(5-phospho-D-ribosyl)imidazole-4-carboxamide + (6S)-5,6,7,8-tetrahydrofolate [RHEA:22192]

Sub-pathway: N(1)-(5-phospho-D-ribosyl)glycinamide from 5-phospho-alpha-D-ribose 1-diphosphate
Step 1 of 2: amidophosphoribosyltransferase (EC 2.4.2.14). Genes: purF (A3K89_04080, A0A177YG74), purF (SAMN05421642_102176, A0A239E3J7)
  5-phospho-beta-D-ribosylamine + L-glutamate + diphosphate = 5-phospho-alpha-D-ribose 1-diphosphate + L-glutamine + H2O [RHEA:14905]
Step 2 of 2: phosphoribosylamine--glycine ligase (EC 6.3.4.13). Genes: purD (A3K89_04290, A0A177YH07), purD (SAMN05421642_102114, A0A239DZB6)
  5-phospho-beta-D-ribosylamine + glycine + ATP = N(1)-(5-phospho-beta-D-ribosyl)glycinamide + ADP + phosphate + H(+) [RHEA:17453]

Sub-pathway: N(2)-formyl-N(1)-(5-phospho-D-ribosyl)glycinamide from N(1)-(5-phospho-D-ribosyl)glycinamide (10-formyl THF route)
Step 1 of 1: phosphoribosylglycinamide formyltransferase 1 (EC 2.1.2.2). Genes: purN (A3K89_20470, A0A177YIA3), purN (SAMN05421642_102410, A0A239EL16)
  N(1)-(5-phospho-beta-D-ribosyl)glycinamide + (6R)-10-formyltetrahydrofolate = N(2)-formyl-N(1)-(5-phospho-beta-D-ribosyl)glycinamide + (6S)-5,6,7,8-tetrahydrofolate + H(+) [RHEA:15053]

Sub-pathway: N(2)-formyl-N(1)-(5-phospho-D-ribosyl)glycinamide from N(1)-(5-phospho-D-ribosyl)glycinamide (formate route)
Step 1 of 1: phosphoribosylglycinamide formyltransferase 2 (EC 6.3.1.21). Genes: purT (A3K89_16465, A0A177YLP3), purT (SAMN05421642_104225, A0A239GG50)
  N(1)-(5-phospho-beta-D-ribosyl)glycinamide + formate + ATP = N(2)-formyl-N(1)-(5-phospho-beta-D-ribosyl)glycinamide + ADP + phosphate + H(+) [RHEA:24829]

Sub-pathway: 5-amino-1-(5-phospho-D-ribosyl)imidazole from N(2)-formyl-N(1)-(5-phospho-D-ribosyl)glycinamide
Step 1 of 2: phosphoribosylformylglycinamidine synthase (EC 6.3.5.3). Genes: purL (A3K89_04100, A0A177YG67), purS (A3K89_04130, A0A177YGI4), purL (SAMN05421642_102172, A0A239E2X4)
  N(2)-formyl-N(1)-(5-phospho-beta-D-ribosyl)glycinamide + L-glutamine + ATP + H2O = 2-formamido-N(1)-(5-O-phospho-beta-D-ribosyl)acetamidine + L-glutamate + ADP + phosphate + H(+) [RHEA:17129]
Step 1 of 2: phosphoribosylformylglycinamidine synthase (EC 6.3.5.3); glutaminase (EC 3.5.1.2). Genes: purQ (A3K89_04125, A0A177YGX7), purQ (SAMN05421642_102168, A0A239E3A0)
  N(2)-formyl-N(1)-(5-phospho-beta-D-ribosyl)glycinamide + L-glutamine + ATP + H2O = 2-formamido-N(1)-(5-O-phospho-beta-D-ribosyl)acetamidine + L-glutamate + ADP + phosphate + H(+) [RHEA:17129]
  L-glutamine + H2O = L-glutamate + NH4(+) [RHEA:15889]
Step 2 of 2: phosphoribosylformylglycinamidine cyclo-ligase (EC 6.3.3.1). Genes: purM (A3K89_04070, A0A177YGH3), purM (SAMN05421642_102182, A0A239E4J8)
  2-formamido-N(1)-(5-O-phospho-beta-D-ribosyl)acetamidine + ATP = 5-amino-1-(5-phospho-beta-D-ribosyl)imidazole + ADP + phosphate + H(+) [RHEA:23032]

Sub-pathway: 5-amino-1-(5-phospho-D-ribosyl)imidazole-4-carboxylate from 5-amino-1-(5-phospho-D-ribosyl)imidazole (N5-CAIR route)
Step 1 of 2: 5-(carboxyamino)imidazole ribonucleotide synthase (EC 6.3.4.18). Genes: purK (A3K89_15860, A0A177YMJ3), purK (SAMN05421642_114143, A0A239LVE0)
  5-amino-1-(5-phospho-beta-D-ribosyl)imidazole + hydrogencarbonate + ATP = 5-carboxyamino-1-(5-phospho-D-ribosyl)imidazole + ADP + phosphate + 2 H(+) [RHEA:19317]
Step 2 of 2: 5-(carboxyamino)imidazole ribonucleotide mutase (EC 5.4.99.18). Genes: purE (A3K89_15855, A0A177YM90), purE (SAMN05421642_114142, A0A239LV42)
  5-carboxyamino-1-(5-phospho-D-ribosyl)imidazole + H(+) = 5-amino-1-(5-phospho-D-ribosyl)imidazole-4-carboxylate [RHEA:13193]

Sub-pathway: 5-amino-1-(5-phospho-D-ribosyl)imidazole-4-carboxamide from 5-amino-1-(5-phospho-D-ribosyl)imidazole-4-carboxylate
Step 1 of 2: phosphoribosylaminoimidazolesuccinocarboxamide synthase (EC 6.3.2.6). Genes: purC (A3K89_04170, A0A177YH48), purC (SAMN05421642_102159, A0A239E3U7)
  5-amino-1-(5-phospho-D-ribosyl)imidazole-4-carboxylate + L-aspartate + ATP = (2S)-2-[5-amino-1-(5-phospho-beta-D-ribosyl)imidazole-4-carboxamido]succinate + ADP + phosphate + 2 H(+) [RHEA:22628]
Step 2 of 2: adenylosuccinate lyase (EC 4.3.2.2). Genes: A3K89_04260 (A0A177YGD3), SAMN05421642_102137 (A0A239E085)
  N(6)-(1,2-dicarboxyethyl)-AMP = fumarate + AMP [RHEA:16853]
  (2S)-2-[5-amino-1-(5-phospho-beta-D-ribosyl)imidazole-4-carboxamido]succinate = 5-amino-1-(5-phospho-beta-D-ribosyl)imidazole-4-carboxamide + fumarate [RHEA:23920]

Sub-pathway: formate from 10-formyl-5,6,7,8-tetrahydrofolate
Step 1 of 1: formyltetrahydrofolate deformylase (EC 3.5.1.10). Genes: purU (A3K89_23500, A0A177YC62), purU (SAMN05421642_116112, A0A239M8Q8)
  (6R)-10-formyltetrahydrofolate + H2O = (6S)-5,6,7,8-tetrahydrofolate + formate + H(+) [RHEA:19833]

Not placed at a step:
Other members. Genes: purS (SAMN05421642_102167, A0A239E2A1)

Pathway: IMP biosynthesis via de novo pathway (purine metabolism) in Rhodococcoides kyotonense.
